Lipopolysaccharide Biosynthesis / Recycling in Jannaschia pohangensis DSM 19073
Subsystem of EMBL GEMs Jannaschia pohangensis DSM 19073, a genome-scale metabolic model of Jannaschia pohangensis DSM 19073. It holds 17 reactions and 13 genes.
The model file names no subsystems; reactions are grouped by the subsystem or pathway that their identifiers have in BiGG, VMH, KEGG or MetaCyc, so a group may be only a fragment of its pathway.

1. 3-deoxy -D-manno-octulosonic -acid 8-phosphate synthase, EC 2.5.1.55
   D-Arabinose 5-phosphate + H2O + Phosphoenolpyruvate → 3-Deoxy-D-manno-octulosonate 8-phosphate + Phosphate  (cytosol)
   Genes: WP_092784031.1

2. 3-deoxy-manno-octulosonate-8-phosphatase, EC 3.1.3.45
   H2O + 3-Deoxy-D-manno-octulosonate 8-phosphate → 3-Deoxy-D-manno-2-octulosonate + Phosphate  (cytosol)

3. 3-deoxy-manno-octulosonate cytidylyltransferase, EC 2.7.7.38
   CTP + 3-Deoxy-D-manno-2-octulosonate → CMP-3-deoxy-D-manno-octulosonate + Diphosphate  (cytosol)
   Genes: WP_092784034.1

4. 3-deoxy-D-manno-octulosonic acid transferase, EC 2.4.99.12
   CMP-3-deoxy-D-manno-octulosonate + 2,3,2'3'-Tetrakis(beta-hydroxymyristoyl)-D-glucosaminyl-1,6-beta-D-glucosamine 1,4'-bisphosphate → CMP + H+ + KDO-lipid IV(A)  (cytosol)
   Genes: WP_092784013.1

5. 3-deoxy-D-manno-octulosonic acid transferase, EC 2.4.99.13
   CMP-3-deoxy-D-manno-octulosonate + KDO-lipid IV(A) → CMP + H+ + KDO(2)-lipid IV(A)  (cytosol)
   Genes: WP_092784013.1

6. Endotoxin Synthesis (lauroyl transferase), EC 2.3.1.241
   Dodecanoyl-ACP (n-C12:0ACP) + KDO(2)-lipid IV(A) → Acyl carrier protein + KDO(2)-lipid IV(A) with laurate  (cytosol)
   Genes: WP_092783506.1

7. UDP-N-acetylglucosamine acyltransferase, EC 2.3.1.129
   (R)-3-Hydroxytetradecanoyl-[acyl-carrier protein] + UDP-N-acetyl-D-glucosamine ⇌ Acyl carrier protein + UDP-3-O-(3-hydroxytetradecanoyl)-N-acetylglucosamine  (cytosol)
   Genes: WP_092776513.1 or (WP_092776513.1 and WP_092777178.1)

8. UDP-3-O-acetylglucosamine deacetylase, EC 3.5.1.108
   H2O + UDP-3-O-(3-hydroxytetradecanoyl)-N-acetylglucosamine → Acetate + UDP-3-O-(3-hydroxytetradecanoyl)-D-glucosamine  (cytosol)
   Genes: WP_092782628.1

9. UDP-3-O-(3-hydroxymyristoyl)glucosamine acyltransferase, EC 2.3.1.191
   (R)-3-Hydroxytetradecanoyl-[acyl-carrier protein] + UDP-3-O-(3-hydroxytetradecanoyl)-D-glucosamine → Acyl carrier protein + H+ + UDP-2,3-bis(3-hydroxytetradecanoyl)glucosamine  (cytosol)
   Genes: WP_092776182.1

10. Lipid A disaccaride synthase, EC 2.4.1.182
   2,3-Bis(3-hydroxytetradecanoyl)-beta-D-glucosaminyl 1-phosphate + UDP-2,3-bis(3-hydroxytetradecanoyl)glucosamine → H+ + Lipid A Disaccharide + UDP  (cytosol)
   Genes: WP_092776516.1

11. Tetraacyldisaccharide 4'kinase, EC 2.7.1.130
   ATP + Lipid A Disaccharide → ADP + H+ + 2,3,2'3'-Tetrakis(beta-hydroxymyristoyl)-D-glucosaminyl-1,6-beta-D-glucosamine 1,4'-bisphosphate  (cytosol)
   Genes: WP_092784016.1

12. UDP-sugar hydrolase, EC 3.6.1.54
   H2O + UDP-2,3-bis(3-hydroxytetradecanoyl)glucosamine → 2 H+ + 2,3-Bis(3-hydroxytetradecanoyl)-beta-D-glucosaminyl 1-phosphate + UMP  (cytosol)

13. Endotoxin Synthesis (myristoyl transferase), EC 2.3.1.243
   KDO(2)-lipid IV(A) with laurate + Myristoyl-ACP (n-C14:0ACP) → Acyl carrier protein + KDO(2)-lipid (A)  (cytosol)

14. Lipid A transport via ABC system (periplasm)
   ATP [cytosol] + H2O [cytosol] + KDO(2)-lipid (A) [cytosol] → ADP [cytosol] + H+ [cytosol] + Phosphate [cytosol] + KDO(2)-lipid (A) [periplasm]
   Genes: WP_092778210.1 or WP_092784502.1

15. Phosphoethanolamine transferase (c-C16:1)
   KDO(2)-lipid (A) + Phosphatidylethanolamine (dihexadec-9enoyl, n-C16:1) → 1,2-Diacyl-sn-glycerol (dihexadec-9-enoyl, n-C16:1) + Phosphoethanolamine KDO(2)-lipid (A)  (periplasm)
   Genes: WP_092784715.1

16. Phosphoethanolamine lipid A transport via vector (periplasm to extracellular)
   Phosphoethanolamine KDO(2)-lipid (A) [periplasm] → Phosphoethanolamine KDO(2)-lipid (A) [extracellular space]

17. Phosphoethanolamine transferase (c-C16:1)
   KDO(2)-lipid (A) + Phosphatidylethanolamine (dioctadec-11-enoyl, n-C18:1) → 1,2-Diacyl-sn-glycerol (dioctadec-11-enoyl, n-C18:1) + Phosphoethanolamine KDO(2)-lipid (A)  (periplasm)
   Genes: WP_092784715.1

Genes: WP_092783506.1, WP_092784034.1, WP_092784031.1, WP_092778210.1, WP_092784502.1, WP_092776516.1, WP_092784013.1, WP_092784715.1, WP_092784016.1, WP_092776182.1, WP_092776513.1, WP_092777178.1, WP_092782628.1